Lipid IV(A) biosynthesis in Achromobacter pestifer

Class: Glycolipid biosynthesis. Proteins placed by automatic annotation (unreviewed entries).

Sub-pathway: lipid IV(A) from (3R)-3-hydroxytetradecanoyl-[acyl-carrier-protein] and UDP-N-acetyl-alpha-D-glucosamine
Step 1 of 6: acyl-[acyl-carrier-protein]--UDP-N-acetylglucosamine O-acyltransferase (EC 2.3.1.129). Genes: lpxA (LMG3431_01082, A0A6S6YL49), lpxA (FOC84_31725, A0A7D4I3V7)
  a (3R)-hydroxyacyl-[ACP] + UDP-N-acetyl-alpha-D-glucosamine = a UDP-3-O-[(3R)-3-hydroxyacyl]-N-acetyl-alpha-D-glucosamine + holo-[ACP] [RHEA:67812]
Step 2 of 6: UDP-3-O-acyl-N-acetylglucosamine deacetylase (EC 3.5.1.108). Genes: lpxC (LMG3431_05254, A0A6S6ZZC2), lpxC (FOC84_08390, A0A7D4DXL2)
  a UDP-3-O-[(3R)-3-hydroxyacyl]-N-acetyl-alpha-D-glucosamine + H2O = a UDP-3-O-[(3R)-3-hydroxyacyl]-alpha-D-glucosamine + acetate [RHEA:67816]
Step 4 of 6: UDP-2,3-diacylglucosamine diphosphatase (EC 3.6.1.54). Genes: lpxH_1 (LMG3431_01627, A0A6S6YRX1), lpxH (FOC84_23105, A0A7D4IAR8)
  UDP-2-N,3-O-bis[(3R)-3-hydroxytetradecanoyl]-alpha-D-glucosamine + H2O = 2-N,3-O-bis[(3R)-3-hydroxytetradecanoyl]-alpha-D-glucosaminyl 1-phosphate + UMP + 2 H(+) [RHEA:25213]
Step 6 of 6: tetraacyldisaccharide 4'-kinase (EC 2.7.1.130). Genes: lpxK (LMG3431_02041, A0A6S6YVF3), lpxK (FOC84_25175, A0A7D4E004)
  a lipid A disaccharide + ATP = a lipid IVA + ADP + H(+) [RHEA:67840]
